# Chromatin organisation > nucleosome remodeling > INO80 chromatin remodeling complex > ATPase component Ino80

Organism: Ceratophyllum demersum
Source: MapMan bin assignment (PLAZA 5.0)

Genes assigned to this bin (1):
- CDE02G4214

Identifier: 12.4.3.1
Parent bin: Chromatin organisation > nucleosome remodeling > INO80 chromatin remodeling complex
